# O-Antigen nucleotide sugar biosynthesis - Kosakonia oryzae
KEGG pathway kor00541
Organism: Kosakonia oryzae (Prokaryotes > Bacteria > Enterobacteria > Kosakonia)
Projected from a reference pathway through KEGG orthologs, so not all of it need apply to this organism.
Class: Metabolism > Glycan biosynthesis and metabolism

Und-P-alpha-L-Ara4N biosynthesis, UDP-Glc => UDP-L-Ara4FN => Und-P-alpha-L-Ara4N (module M00761, complete in this genome)
Step 1: UDP-glucose => UDP-glucuronate. UDP-glucose + H2O + 2 NAD+ <=> UDP-glucuronate + 2 NADH + 2 H+ (R00286, EC 1.1.1.22). Catalysed by UDPglucose 6-dehydrogenase: ugd (AWR26_09075).
Step 2: UDP-glucuronate => UDP-L-Ara4O. UDP-glucuronate + NAD+ <=> UDP-L-Ara4O + CO2 + NADH + H+ (R07658, EC 1.1.1.305). Catalysed by UDP-4-amino-4-deoxy-L-arabinose formyltransferase / UDP-glucuronic acid dehydrogenase (UDP-4-keto-hexauronic acid decarboxylating): arnA (AWR26_01315).
Step 3: UDP-L-Ara4O => UDP-L-Ara4N. UDP-L-Ara4O + L-Glutamate <=> UDP-L-Ara4N + 2-Oxoglutarate (R07659, EC 2.6.1.87). Catalysed by UDP-4-amino-4-deoxy-L-arabinose-oxoglutarate aminotransferase: arnB (AWR26_01305).
Step 4: UDP-L-Ara4N => UDP-L-Ara4FN. 10-Formyltetrahydrofolate + UDP-L-Ara4N <=> Tetrahydrofolate + UDP-L-Ara4FN (R07660, EC 2.1.2.13). Catalysed by UDP-4-amino-4-deoxy-L-arabinose formyltransferase / UDP-glucuronic acid dehydrogenase (UDP-4-keto-hexauronic acid decarboxylating): arnA.
Step 5: UDP-L-Ara4FN => Undecaprenyl phosphate alpha-L-Ara4FN. UDP-L-Ara4FN + di-trans,poly-cis-Undecaprenyl phosphate <=> Undecaprenyl phosphate alpha-L-Ara4FN + UDP (R07661, EC 2.4.2.53). Catalysed by undecaprenyl-phosphate 4-deoxy-4-formamido-L-arabinose transferase: arnC (AWR26_01310).
Step 6: Undecaprenyl phosphate alpha-L-Ara4FN => Undecaprenyl phosphate alpha-L-Ara4N. Undecaprenyl phosphate alpha-L-Ara4FN + H2O <=> Undecaprenyl phosphate alpha-L-Ara4N + Formate (R07662, EC 3.5.1.-). Catalysed by undecaprenyl phosphate-alpha-L-ara4FN deformylase: AWR26_01320.

ADP-LDmanHep biosynthesis, sedoheptulose-7P => ADP-LDmanHep (module M00064, complete in this genome)
Step 1: Sedoheptulose 7-phosphate <=> D-glycero-beta-D-manno-Heptose 7-phosphate (R05645, EC 5.3.1.28). Catalysed by D-sedoheptulose 7-phosphate isomerase: lpcA (AWR26_20240).
Step 2: D-glycero-beta-D-manno-Heptose 7-phosphate => D-glycero-beta-D-manno-Heptose 1,7-bisphosphate. ATP + D-glycero-beta-D-manno-Heptose 7-phosphate <=> ADP + D-glycero-beta-D-manno-Heptose 1,7-bisphosphate (R05646, EC 2.7.1.167). Catalysed by D-beta-D-heptose 7-phosphate kinase / D-beta-D-heptose 1-phosphate adenosyltransferase: hldE (AWR26_03200).
Step 3: D-glycero-beta-D-manno-Heptose 1,7-bisphosphate => D-glycero-beta-D-manno-Heptose 1-phosphate. D-glycero-beta-D-manno-Heptose 1,7-bisphosphate + H2O <=> D-glycero-beta-D-manno-Heptose 1-phosphate + Orthophosphate (R05647, EC 3.1.3.82). Catalysed by D-glycero-D-manno-heptose 1,7-bisphosphate phosphatase: gmhB (AWR26_20520).
Step 4: D-glycero-beta-D-manno-Heptose 1-phosphate => ADP-D-glycero-beta-D-manno-heptose. ATP + D-glycero-beta-D-manno-Heptose 1-phosphate <=> Diphosphate + ADP-D-glycero-beta-D-manno-heptose (R05644, EC 2.7.7.70). Catalysed by D-beta-D-heptose 7-phosphate kinase / D-beta-D-heptose 1-phosphate adenosyltransferase: hldE.
Step 5: ADP-D-glycero-beta-D-manno-heptose <=> ADP-L-glycero-beta-D-manno-heptose (R05176, EC 5.1.3.20). Catalysed by ADP-L-glycero-D-manno-heptose 6-epimerase: rfaD (AWR26_00570).

CMP-KDO biosynthesis, ribulose-5P => CMP-KDO (module M00063, complete in this genome)
Step 1: D-Ribulose 5-phosphate <=> D-Arabinose 5-phosphate. D-Arabinose 5-phosphate <=> D-Ribulose 5-phosphate (R01530, EC 5.3.1.13). Catalysed by arabinose-5-phosphate isomerase: kdsD (AWR26_02590).
Step 2: D-Arabinose 5-phosphate => 3-Deoxy-D-manno-octulosonate 8-phosphate. 3-Deoxy-D-manno-octulosonate 8-phosphate + Orthophosphate <=> Phosphoenolpyruvate + D-Arabinose 5-phosphate + H2O (R03254, EC 2.5.1.55). Catalysed by 2-dehydro-3-deoxyphosphooctonate aldolase (KDO 8-P synthase): kdsA (AWR26_11565).
Step 3: 3-Deoxy-D-manno-octulosonate 8-phosphate => 3-Deoxy-D-manno-octulosonate. 3-Deoxy-D-manno-octulosonate 8-phosphate + H2O <=> 3-Deoxy-D-manno-octulosonate + Orthophosphate (R03350, EC 3.1.3.45). Catalysed by 3-deoxy-D-manno-octulosonate 8-phosphate phosphatase (KDO 8-P phosphatase): kdsC (AWR26_02585).
Step 4: 3-Deoxy-D-manno-octulosonate => CMP-3-deoxy-D-manno-octulosonate. CTP + 3-Deoxy-D-manno-octulosonate <=> Diphosphate + CMP-3-deoxy-D-manno-octulosonate (R03351, EC 2.7.7.38). Catalysed by 3-deoxy-manno-octulosonate cytidylyltransferase (CMP-KDO synthetase): kdsB (AWR26_16395).

dTDP-L-Rha biosynthesis, Glc-1P => dTDP-L-Rha (module M00793, complete in this genome)
Step 1: D-Glucose 1-phosphate => dTDP-glucose. dTTP + D-Glucose 1-phosphate <=> Diphosphate + dTDP-glucose (R02328, EC 2.7.7.24). Catalysed by glucose-1-phosphate thymidylyltransferase: rfbA (AWR26_08970).
Step 2: dTDP-glucose => dTDP-4-oxo-6-deoxy-D-glucose. dTDP-glucose <=> dTDP-4-oxo-6-deoxy-D-glucose + H2O (R06513, EC 4.2.1.46). Catalysed by dTDP-glucose 4,6-dehydratase: rfbB (AWR26_08960).
Step 3: dTDP-4-oxo-6-deoxy-D-glucose <=> dTDP-4-dehydro-beta-L-rhamnose (R06514, EC 5.1.3.13). Catalysed by dTDP-4-dehydrorhamnose 3,5-epimerase: rfbC (AWR26_08975).
Step 4: dTDP-4-dehydro-beta-L-rhamnose => dTDP-L-rhamnose. dTDP-L-rhamnose + NADP+ <=> dTDP-4-dehydro-beta-L-rhamnose + NADPH + H+ (R02777, EC 1.1.1.133). Catalysed by dTDP-4-dehydrorhamnose reductase: rfbD (AWR26_08965).

dTDP-D-Fuc4NAc biosynthesis, Glc-1P => dTDP-D-Fuc4NAc (module M01025, complete in this genome)
Step 1: D-Glucose 1-phosphate => dTDP-glucose. Reaction R02328 (rfbA), as in step 1 of module M00793.
Step 2: dTDP-glucose => dTDP-4-oxo-6-deoxy-D-glucose. Reaction R06513 (rfbB), as in step 2 of module M00793.
Step 3: dTDP-4-oxo-6-deoxy-D-glucose => dTDP-4-amino-4,6-dideoxy-D-galactose. dTDP-4-amino-4,6-dideoxy-D-galactose + 2-Oxoglutarate <=> dTDP-4-oxo-6-deoxy-D-glucose + L-Glutamate (R04438, EC 2.6.1.59). Catalysed by dTDP-4-amino-4,6-dideoxygalactose transaminase: rffA (AWR26_24230).
Step 4: dTDP-4-amino-4,6-dideoxy-D-galactose => dTDP-4-acetamido-4,6-dideoxy-alpha-D-galactose. Acetyl-CoA + dTDP-4-amino-4,6-dideoxy-D-galactose <=> CoA + dTDP-4-acetamido-4,6-dideoxy-alpha-D-galactose (R10142, EC 2.3.1.210). Catalysed by dTDP-4-amino-4,6-dideoxy-D-galactose acyltransferase: rffC (AWR26_24235).

GDP-L-Fuc biosynthesis, GDP-Man => GDP-L-Fuc (module M01016, complete in this genome)
Step 1: GDP-mannose => GDP-4-dehydro-6-deoxy-D-mannose. GDP-mannose <=> GDP-4-dehydro-6-deoxy-D-mannose + H2O (R00888, EC 4.2.1.47). Catalysed by GDPmannose 4,6-dehydratase: gmd (AWR26_08900).
Step 2: GDP-4-dehydro-6-deoxy-D-mannose => GDP-L-fucose. GDP-L-fucose + NADP+ <=> GDP-4-dehydro-6-deoxy-D-mannose + NADPH + H+ (R05692, EC 1.1.1.271). Catalysed by GDP-L-fucose synthase: AWR26_08905.

UDP-ManNAcA biosynthesis, UDP-GlcNAc => UDP-ManNAcA (module M01014, complete in this genome)
Step 1: UDP-N-acetyl-alpha-D-glucosamine <=> UDP-N-acetyl-D-mannosamine (R00420, EC 5.1.3.14). Catalysed by UDP-N-acetylglucosamine 2-epimerase (non-hydrolysing): wecB (AWR26_24245).
Step 2: UDP-N-acetyl-D-mannosamine => UDP-N-acetyl-D-mannosaminouronate. UDP-N-acetyl-D-mannosamine + 2 NAD+ + H2O <=> UDP-N-acetyl-D-mannosaminouronate + 2 NADH + 2 H+ (R03317, EC 1.1.1.336). Catalysed by UDP-N-acetyl-D-mannosaminuronic acid dehydrogenase: wecC (AWR26_24240).

GDP-DDmanHep biosynthesis, sedoheptulose-7P => GDP-DDmanHep (module M01028, partly present)
Step 1: Sedoheptulose 7-phosphate <=> D-glycero-alpha-D-manno-Heptose 7-phosphate (R09769, EC 5.3.1.28). Catalysed by D-sedoheptulose 7-phosphate isomerase: lpcA.
Step 2: D-glycero-alpha-D-manno-Heptose 7-phosphate => D-glycero-alpha-D-manno-Heptose 1,7-bisphosphate. Reaction R09770. No gene is listed for this step.
Step 3: D-glycero-alpha-D-manno-Heptose 1,7-bisphosphate => D-glycero-alpha-D-manno-Heptose 1-phosphate. D-glycero-alpha-D-manno-Heptose 1,7-bisphosphate + H2O <=> D-glycero-alpha-D-manno-Heptose 1-phosphate + Orthophosphate (R09771, EC 3.1.3.83). Catalysed by D-glycero-D-manno-heptose 1,7-bisphosphate phosphatase: gmhB.
Step 4: D-glycero-alpha-D-manno-Heptose 1-phosphate => GDP-D-glycero-alpha-D-manno-heptose. Reaction R09772. No gene is listed for this step.

Further reactions
  D-Mannose 1-phosphate <=> GDP-mannose. GTP + D-Mannose 1-phosphate <=> Diphosphate + GDP-mannose (R00885, EC 2.7.7.13). Catalysed by mannose-1-phosphate guanylyltransferase: cpsB (AWR26_08920), AWR26_09020.
  D-Glucose 1-phosphate <=> UDP-glucose. UTP + D-Glucose 1-phosphate <=> Diphosphate + UDP-glucose (R00289, EC 2.7.7.9). Catalysed by UTP--glucose-1-phosphate uridylyltransferase: galU (AWR26_04390), galF (AWR26_08955), galU (AWR26_11690).
  N-Acetyl-alpha-D-glucosamine 1-phosphate => UDP-N-acetyl-alpha-D-glucosamine. UTP + N-Acetyl-alpha-D-glucosamine 1-phosphate <=> Diphosphate + UDP-N-acetyl-alpha-D-glucosamine (R00416, EC 2.7.7.23). Catalysed by bifunctional UDP-N-acetylglucosamine pyrophosphorylase / glucosamine-1-phosphate N-acetyltransferase: glmU (AWR26_24555).

Modules complete in this genome
  CMP-KDO biosynthesis, ribulose-5P => CMP-KDO (M00063)
  ADP-LDmanHep biosynthesis, sedoheptulose-7P => ADP-LDmanHep (M00064)
  Und-P-alpha-L-Ara4N biosynthesis, UDP-Glc => UDP-L-Ara4FN => Und-P-alpha-L-Ara4N (M00761)
  dTDP-L-Rha biosynthesis, Glc-1P => dTDP-L-Rha (M00793)
  GDP-L-Fuc biosynthesis, GDP-Man => GDP-L-Fuc (M01016)
  UDP-ManNAcA biosynthesis, UDP-GlcNAc => UDP-ManNAcA (M01014)
  dTDP-D-Fuc4NAc biosynthesis, Glc-1P => dTDP-D-Fuc4NAc (M01025)
